One subsystem of Aor_draft (panAsp-GEM), a genome-scale metabolic model of Aspergillus oryzae: 67 reactions and 15 genes.

- phosphatidylcholines => diglycerides + choline phosphate in the cytoplasm. Phospholipase C (EC 3.1.4.3), encoded by AO090005001097.
- 0.471 palmitoyl-[acp] + 0.0242 hexadecenoyl-[acp] + 0.1535 stearoyl-[acp] + 0.5328 oleoyl-[acp] + 2.3362 linolenoyl-[acp] + 0.1499 octadecatrienoyl-[acp] + diglycerides => triglycerides + acyl-carrier protein in the cytoplasm. Diacylglycerol O-acyltransferase (EC 2.3.1.20), encoded by AO090011000863.
- H2O + triglycerides + acyl-carrier protein => diglycerides + acyl-[acp] in the cytoplasm. Triacylglycerol lipase (EC 3.1.1.3), encoded by AO090011000353;AO090011000355;AO090011000354.
- diglycerides + H2O => 0.471 palmitoyl-[acp] + 0.0242 hexadecenoyl-[acp] + 0.1535 stearoyl-[acp] + 0.5328 oleoyl-[acp] + 2.3362 linolenoyl-[acp] + 0.1499 octadecatrienoyl-[acp] + 1-monoglycerides in the cytoplasm. Triacylglycerol lipase (EC 3.1.1.3), encoded by AO090011000353;AO090011000355;AO090011000354.
- diglycerides + H2O => 0.471 palmitoyl-[acp] + 0.0242 hexadecenoyl-[acp] + 0.1535 stearoyl-[acp] + 0.5328 oleoyl-[acp] + 2.3362 linolenoyl-[acp] + 0.1499 octadecatrienoyl-[acp] + 1-monoglycerides in the cytoplasm. Triacylglycerol lipase (EC 3.1.1.3), encoded by AO090701000542.
- diglycerides + H2O => 0.471 palmitoyl-[acp] + 0.0242 hexadecenoyl-[acp] + 0.1535 stearoyl-[acp] + 0.5328 oleoyl-[acp] + 2.3362 linolenoyl-[acp] + 0.1499 octadecatrienoyl-[acp] + 1-monoglycerides in the cytoplasm. Triacylglycerol lipase (EC 3.1.1.3), encoded by AO090012000766.
- diglycerides + H2O => 0.471 palmitoyl-[acp] + 0.0242 hexadecenoyl-[acp] + 0.1535 stearoyl-[acp] + 0.5328 oleoyl-[acp] + 2.3362 linolenoyl-[acp] + 0.1499 octadecatrienoyl-[acp] + 1-monoglycerides in the cytoplasm. Triacylglycerol lipase (EC 3.1.1.3), encoded by AO090102000588.
- diglycerides + H2O => 0.471 palmitoyl-[acp] + 0.0242 hexadecenoyl-[acp] + 0.1535 stearoyl-[acp] + 0.5328 oleoyl-[acp] + 2.3362 linolenoyl-[acp] + 0.1499 octadecatrienoyl-[acp] + 1-monoglycerides in the cytoplasm. Triacylglycerol lipase (EC 3.1.1.3), encoded by AO090005000837.
- diglycerides + H2O => 0.471 palmitoyl-[acp] + 0.0242 hexadecenoyl-[acp] + 0.1535 stearoyl-[acp] + 0.5328 oleoyl-[acp] + 2.3362 linolenoyl-[acp] + 0.1499 octadecatrienoyl-[acp] + 1-monoglycerides in the cytoplasm. Triacylglycerol lipase (EC 3.1.1.3), encoded by AO090026000395;AO090026000392.
- diglycerides + H2O => 0.471 palmitoyl-[acp] + 0.0242 hexadecenoyl-[acp] + 0.1535 stearoyl-[acp] + 0.5328 oleoyl-[acp] + 2.3362 linolenoyl-[acp] + 0.1499 octadecatrienoyl-[acp] + 1-monoglycerides in the cytoplasm. Triacylglycerol lipase (EC 3.1.1.3), encoded by AO090120000164.
- diglycerides + H2O => 0.471 palmitoyl-[acp] + 0.0242 hexadecenoyl-[acp] + 0.1535 stearoyl-[acp] + 0.5328 oleoyl-[acp] + 2.3362 linolenoyl-[acp] + 0.1499 octadecatrienoyl-[acp] + 1-monoglycerides in the cytoplasm. Triacylglycerol lipase (EC 3.1.1.3), encoded by AO090003001432.
- diglycerides + H2O => 0.471 palmitoyl-[acp] + 0.0242 hexadecenoyl-[acp] + 0.1535 stearoyl-[acp] + 0.5328 oleoyl-[acp] + 2.3362 linolenoyl-[acp] + 0.1499 octadecatrienoyl-[acp] + 1-monoglycerides in the cytoplasm. Triacylglycerol lipase (EC 3.1.1.3), encoded by AO090103000036.
- diglycerides + H2O => 0.471 palmitoyl-[acp] + 0.0242 hexadecenoyl-[acp] + 0.1535 stearoyl-[acp] + 0.5328 oleoyl-[acp] + 2.3362 linolenoyl-[acp] + 0.1499 octadecatrienoyl-[acp] + 1-monoglycerides in the cytoplasm. Triacylglycerol lipase (EC 3.1.1.3), encoded by AO090001000143.
- diglycerides + H2O => 0.471 palmitoyl-[acp] + 0.0242 hexadecenoyl-[acp] + 0.1535 stearoyl-[acp] + 0.5328 oleoyl-[acp] + 2.3362 linolenoyl-[acp] + 0.1499 octadecatrienoyl-[acp] + 1-monoglycerides in the cytoplasm. Triacylglycerol lipase (EC 3.1.1.3), encoded by AO090701000644.
- diglycerides + H2O => 0.471 palmitoyl-[acp] + 0.0242 hexadecenoyl-[acp] + 0.1535 stearoyl-[acp] + 0.5328 oleoyl-[acp] + 2.3362 linolenoyl-[acp] + 0.1499 octadecatrienoyl-[acp] + 1-monoglycerides in the cytoplasm. Triacylglycerol lipase (EC 3.1.1.3), no gene assigned.
- diglycerides + H2O => 0.471 palmitoyl-[acp] + 0.0242 hexadecenoyl-[acp] + 0.1535 stearoyl-[acp] + 0.5328 oleoyl-[acp] + 2.3362 linolenoyl-[acp] + 0.1499 octadecatrienoyl-[acp] + 1-monoglycerides in the cytoplasm. Triacylglycerol lipase (EC 3.1.1.3), no gene assigned.
- diglycerides + long-chain acyl-CoAs => CoA + triglycerides in the cytoplasm. Diacylglycerol O-acyltransferase (EC 2.3.1.20), encoded by AO090011000863.
- H2O + triglycerides => 0.471 palmitoyl-[acp] + 0.0242 hexadecenoyl-[acp] + 0.1535 stearoyl-[acp] + 0.5328 oleoyl-[acp] + 2.3362 linolenoyl-[acp] + 0.1499 octadecatrienoyl-[acp] + diglycerides in the cytoplasm. Triacylglycerol lipase (EC 3.1.1.3), encoded by AO090011000353;AO090011000355;AO090011000354.
- diglycerides + H2O + acyl-carrier protein => 1-monoglycerides + acyl-[acp] in the cytoplasm. Triacylglycerol lipase (EC 3.1.1.3), encoded by AO090011000353;AO090011000355;AO090011000354.
- diglycerides + H2O + acyl-carrier protein => 1-monoglycerides + acyl-[acp] in the cytoplasm. Triacylglycerol lipase (EC 3.1.1.3), encoded by AO090701000542.
- diglycerides + H2O + acyl-carrier protein => 1-monoglycerides + acyl-[acp] in the cytoplasm. Triacylglycerol lipase (EC 3.1.1.3), encoded by AO090012000766.
- diglycerides + H2O + acyl-carrier protein => 1-monoglycerides + acyl-[acp] in the cytoplasm. Triacylglycerol lipase (EC 3.1.1.3), encoded by AO090102000588.
- diglycerides + H2O + acyl-carrier protein => 1-monoglycerides + acyl-[acp] in the cytoplasm. Triacylglycerol lipase (EC 3.1.1.3), encoded by AO090005000837.
- diglycerides + H2O + acyl-carrier protein => 1-monoglycerides + acyl-[acp] in the cytoplasm. Triacylglycerol lipase (EC 3.1.1.3), encoded by AO090026000395;AO090026000392.
- diglycerides + H2O + acyl-carrier protein => 1-monoglycerides + acyl-[acp] in the cytoplasm. Triacylglycerol lipase (EC 3.1.1.3), encoded by AO090120000164.
- diglycerides + H2O + acyl-carrier protein => 1-monoglycerides + acyl-[acp] in the cytoplasm. Triacylglycerol lipase (EC 3.1.1.3), encoded by AO090003001432.
- diglycerides + H2O + acyl-carrier protein => 1-monoglycerides + acyl-[acp] in the cytoplasm. Triacylglycerol lipase (EC 3.1.1.3), encoded by AO090103000036.
- diglycerides + H2O + acyl-carrier protein => 1-monoglycerides + acyl-[acp] in the cytoplasm. Triacylglycerol lipase (EC 3.1.1.3), encoded by AO090001000143.
- diglycerides + H2O + acyl-carrier protein => 1-monoglycerides + acyl-[acp] in the cytoplasm. Triacylglycerol lipase (EC 3.1.1.3), encoded by AO090701000644.
- diglycerides + H2O + acyl-carrier protein => 1-monoglycerides + acyl-[acp] in the cytoplasm. Triacylglycerol lipase (EC 3.1.1.3), no gene assigned.
- diglycerides + H2O + acyl-carrier protein => 1-monoglycerides + acyl-[acp] in the cytoplasm. Triacylglycerol lipase (EC 3.1.1.3), no gene assigned.
- diglycerides + UDP-D-galactose <=> 1,2-diacyl-3-beta-D-galactosyl-sn-glycerol + UDP in the cytoplasm. UDPgalactose 1,2-diacylglycerol 3-beta-D-galactosyltransferase (EC 2.4.1.46), no gene assigned.
- 1,2-diacyl-3-beta-D-galactosyl-sn-glycerol + UDP-D-galactose <=> digalactosyl diglyceride + UDP in the cytoplasm. Galactolipid galactosyltransferase (EC 2.4.1.184), no gene assigned.
- diglycerides + phosphatidylcholines => lysophosphatidylcholine + triglycerides in the cytoplasm. Phospholipid diacylglycerol acyltransferase (EC 2.3.1.158), encoded by AO090003000514.
- H2O + triglycerides => 0.471 palmitoyl-[acp] + 0.0242 hexadecenoyl-[acp] + 0.1535 stearoyl-[acp] + 0.5328 oleoyl-[acp] + 2.3362 linolenoyl-[acp] + 0.1499 octadecatrienoyl-[acp] + diglycerides in the cytoplasm. Triacylglycerol lipase (EC 3.1.1.3), encoded by AO090701000542.
- diglycerides + phosphatidylethanolamines => L-lysophosphatidylethanolamine + triglycerides in the cytoplasm. Phospholipid diacylglycerol acyltransferase (EC 2.3.1.158), encoded by AO090003000514.
- H2O + triglycerides => 0.471 palmitoyl-[acp] + 0.0242 hexadecenoyl-[acp] + 0.1535 stearoyl-[acp] + 0.5328 oleoyl-[acp] + 2.3362 linolenoyl-[acp] + 0.1499 octadecatrienoyl-[acp] + diglycerides in the cytoplasm. Triacylglycerol lipase (EC 3.1.1.3), encoded by AO090012000766.
- diglycerides + phosphatidylamine => lysophosphatidylamine + triglycerides in the cytoplasm. Phospholipid diacylglycerol acyltransferase (EC 2.3.1.158), encoded by AO090003000514.
- H2O + triglycerides => 0.471 palmitoyl-[acp] + 0.0242 hexadecenoyl-[acp] + 0.1535 stearoyl-[acp] + 0.5328 oleoyl-[acp] + 2.3362 linolenoyl-[acp] + 0.1499 octadecatrienoyl-[acp] + diglycerides in the cytoplasm. Triacylglycerol lipase (EC 3.1.1.3), encoded by AO090102000588.
- diglycerides + phosphatidylserine => lysophosphatidylserine + triglycerides in the cytoplasm. Phospholipid diacylglycerol acyltransferase (EC 2.3.1.158), encoded by AO090003000514.
- H2O + triglycerides => 0.471 palmitoyl-[acp] + 0.0242 hexadecenoyl-[acp] + 0.1535 stearoyl-[acp] + 0.5328 oleoyl-[acp] + 2.3362 linolenoyl-[acp] + 0.1499 octadecatrienoyl-[acp] + diglycerides in the cytoplasm. Triacylglycerol lipase (EC 3.1.1.3), encoded by AO090005000837.
- diglycerides + phosphatidyl-N-dimethylethanolamine => lysophosphatidyl-N-dimethylethanolamine + triglycerides in the cytoplasm. Phospholipid diacylglycerol acyltransferase (EC 2.3.1.158), encoded by AO090003000514.
- H2O + triglycerides => 0.471 palmitoyl-[acp] + 0.0242 hexadecenoyl-[acp] + 0.1535 stearoyl-[acp] + 0.5328 oleoyl-[acp] + 2.3362 linolenoyl-[acp] + 0.1499 octadecatrienoyl-[acp] + diglycerides in the cytoplasm. Triacylglycerol lipase (EC 3.1.1.3), encoded by AO090026000395;AO090026000392.
- diglycerides + phosphatidyl-N-methylethanolamines => lysophosphatidyl-N-methylethanolamine + triglycerides in the cytoplasm. Phospholipid diacylglycerol acyltransferase (EC 2.3.1.158), encoded by AO090003000514.
- H2O + triglycerides => 0.471 palmitoyl-[acp] + 0.0242 hexadecenoyl-[acp] + 0.1535 stearoyl-[acp] + 0.5328 oleoyl-[acp] + 2.3362 linolenoyl-[acp] + 0.1499 octadecatrienoyl-[acp] + diglycerides in the cytoplasm. Triacylglycerol lipase (EC 3.1.1.3), encoded by AO090120000164.
- diglycerides + phosphatidylglycerol => lysophosphatidylglycerol + triglycerides in the cytoplasm. Phospholipid diacylglycerol acyltransferase (EC 2.3.1.158), encoded by AO090003000514.
- H2O + triglycerides => 0.471 palmitoyl-[acp] + 0.0242 hexadecenoyl-[acp] + 0.1535 stearoyl-[acp] + 0.5328 oleoyl-[acp] + 2.3362 linolenoyl-[acp] + 0.1499 octadecatrienoyl-[acp] + diglycerides in the cytoplasm. Triacylglycerol lipase (EC 3.1.1.3), encoded by AO090003001432.
- H2O + triglycerides => 0.471 palmitoyl-[acp] + 0.0242 hexadecenoyl-[acp] + 0.1535 stearoyl-[acp] + 0.5328 oleoyl-[acp] + 2.3362 linolenoyl-[acp] + 0.1499 octadecatrienoyl-[acp] + diglycerides in the cytoplasm. Triacylglycerol lipase (EC 3.1.1.3), encoded by AO090103000036.
- H2O + triglycerides => 0.471 palmitoyl-[acp] + 0.0242 hexadecenoyl-[acp] + 0.1535 stearoyl-[acp] + 0.5328 oleoyl-[acp] + 2.3362 linolenoyl-[acp] + 0.1499 octadecatrienoyl-[acp] + diglycerides in the cytoplasm. Triacylglycerol lipase (EC 3.1.1.3), encoded by AO090001000143.
- H2O + triglycerides => 0.471 palmitoyl-[acp] + 0.0242 hexadecenoyl-[acp] + 0.1535 stearoyl-[acp] + 0.5328 oleoyl-[acp] + 2.3362 linolenoyl-[acp] + 0.1499 octadecatrienoyl-[acp] + diglycerides in the cytoplasm. Triacylglycerol lipase (EC 3.1.1.3), encoded by AO090701000644.
- H2O + triglycerides => 0.471 palmitoyl-[acp] + 0.0242 hexadecenoyl-[acp] + 0.1535 stearoyl-[acp] + 0.5328 oleoyl-[acp] + 2.3362 linolenoyl-[acp] + 0.1499 octadecatrienoyl-[acp] + diglycerides in the cytoplasm. Triacylglycerol lipase (EC 3.1.1.3), no gene assigned.
- H2O + triglycerides => 0.471 palmitoyl-[acp] + 0.0242 hexadecenoyl-[acp] + 0.1535 stearoyl-[acp] + 0.5328 oleoyl-[acp] + 2.3362 linolenoyl-[acp] + 0.1499 octadecatrienoyl-[acp] + diglycerides in the cytoplasm. Triacylglycerol lipase (EC 3.1.1.3), no gene assigned.
- H2O + triglycerides + acyl-carrier protein => diglycerides + acyl-[acp] in the cytoplasm. Triacylglycerol lipase (EC 3.1.1.3), encoded by AO090701000542.
- H2O + triglycerides + acyl-carrier protein => diglycerides + acyl-[acp] in the cytoplasm. Triacylglycerol lipase (EC 3.1.1.3), encoded by AO090012000766.
- H2O + triglycerides + acyl-carrier protein => diglycerides + acyl-[acp] in the cytoplasm. Triacylglycerol lipase (EC 3.1.1.3), encoded by AO090102000588.
- H2O + triglycerides + acyl-carrier protein => diglycerides + acyl-[acp] in the cytoplasm. Triacylglycerol lipase (EC 3.1.1.3), encoded by AO090005000837.
- H2O + triglycerides + acyl-carrier protein => diglycerides + acyl-[acp] in the cytoplasm. Triacylglycerol lipase (EC 3.1.1.3), encoded by AO090026000395;AO090026000392.
- H2O + triglycerides + acyl-carrier protein => diglycerides + acyl-[acp] in the cytoplasm. Triacylglycerol lipase (EC 3.1.1.3), encoded by AO090120000164.
- H2O + triglycerides + acyl-carrier protein => diglycerides + acyl-[acp] in the cytoplasm. Triacylglycerol lipase (EC 3.1.1.3), encoded by AO090003001432.
- H2O + triglycerides + acyl-carrier protein => diglycerides + acyl-[acp] in the cytoplasm. Triacylglycerol lipase (EC 3.1.1.3), encoded by AO090103000036.
- H2O + triglycerides + acyl-carrier protein => diglycerides + acyl-[acp] in the cytoplasm. Triacylglycerol lipase (EC 3.1.1.3), encoded by AO090001000143.
- H2O + triglycerides + acyl-carrier protein => diglycerides + acyl-[acp] in the cytoplasm. Triacylglycerol lipase (EC 3.1.1.3), encoded by AO090701000644.
- H2O + triglycerides + acyl-carrier protein => diglycerides + acyl-[acp] in the cytoplasm. Triacylglycerol lipase (EC 3.1.1.3), no gene assigned.
- H2O + triglycerides + acyl-carrier protein => diglycerides + acyl-[acp] in the cytoplasm. Triacylglycerol lipase (EC 3.1.1.3), no gene assigned.
- phosphatidylcholines => diglycerides + choline phosphate in the cytoplasm. Phospholipase C (EC 3.1.4.3), encoded by AO090103000073.
- phosphatidylethanolamines => diglycerides + ethanolamine phosphate in the cytoplasm. Phospholipase C (EC 3.1.4.3), encoded by AO090005001097.
- phosphatidylethanolamines => diglycerides + ethanolamine phosphate in the cytoplasm. Phospholipase C (EC 3.1.4.3), encoded by AO090103000073.

Genes: AO090011000863, AO090011000353;AO090011000355;AO090011000354, AO090701000542, AO090012000766, AO090102000588, AO090005000837, AO090026000395;AO090026000392, AO090120000164, AO090003001432, AO090103000036, AO090001000143, AO090701000644, AO090003000514, AO090005001097, AO090103000073

Subsystem: Glycerolipid Metabolism